Ligand: IL7
Organism: Callithrix jacchus

Receptors in cell-cell communication lists:
IL2RG: listed by ConnectomeDB2025; inferred from the human pair; PMID 11858939, 7522165, 8128231, 8266077
IL7R (Interleukin-7 receptor subunit alpha): listed by ConnectomeDB2025; inferred from the human pair; PMID 11858939, 7522165